Organism: Capnocytophaga canimorsus Cc5. Proteins placed by automatic annotation (unreviewed entries).

Sub-pathway: D-glyceraldehyde 3-phosphate and beta-D-fructose 6-phosphate from D-ribose 5-phosphate and D-xylulose 5-phosphate (non-oxidative stage)
Step 2 of 3: transaldolase (EC 2.2.1.2). Genes: tal (Ccan_05730, F9YSM0)
  D-sedoheptulose 7-phosphate + D-glyceraldehyde 3-phosphate = D-erythrose 4-phosphate + beta-D-fructose 6-phosphate [RHEA:17053]

Pathway: pentose phosphate pathway (carbohydrate degradation) in Capnocytophaga canimorsus Cc5.
